# Multi-process regulation > phosphatidylinositol and inositol phosphate system > degradation > phosphatidylinositol 3-phosphate phosphatase (MTM)

Organism: Marchantia polymorpha
Source: MapMan bin assignment (PLAZA 5.0)

Genes assigned to this bin (1):
- Mapoly0087s0031

Identifier: 27.5.2.6
Parent bin: Multi-process regulation > phosphatidylinositol and inositol phosphate system > degradation
